Threonine biosynthesis from homoserine

Organism: Cicer arietinum
Source: Plant Reactome R-CAR-1119262; GO: L-threonine biosynthetic process (GO:0009088)

Inferred computationally, by protein orthology, from the curated rice pathway; names of forms and residue numbers follow that pathway's proteins.

Parent pathway: Amino acid biosynthesis

Steps in order:

(1) homoserine kinase
Inputs: homoserine + ATP
Outputs: O-phospho-L-homoserine + ADP
Takes place in: plastid stroma
Enzyme or catalyst: Ca_04479 [cytosol], homoserine kinase activity (EC 2.7.1.39)
Where:
  homoserine = L-homoserine
Follows, from another pathway: homoserine dehydrogenase (in Homoserine biosynthesis)
Next: step 2

(2) threonine synthase
Inputs: O-phospho-L-homoserine + H2O
Outputs: Pi + L-Thr
Takes place in: cytosol
Enzyme or catalyst: Homologues of threonine synthase (LOC_OS01G49890.1), threonine synthase activity (EC 4.2.3.1)
Where:
  L-Thr = L-threonine zwitterion
  Homologues of threonine synthase (LOC_OS01G49890.1) = any of Ca_02715, Ca_03164

Members (3): Ca_02715, Ca_03164, Ca_04479